Organism: Pan troglodytes

Ligands in cell-cell communication lists:
1. ZG16B: listed by ConnectomeDB2025; inferred from the human pair; PMID 20802527

Receptor: TLR6